Organism: Ceuthmochares aereus. Proteins placed by automatic annotation (unreviewed entries).

Sub-pathway: dimethylallyl diphosphate from isopentenyl diphosphate
Step 1 of 1: isopentenyl-diphosphate Delta-isomerase (EC 5.3.3.2). Genes: Idi1 (CEUAER_R07528, A0A7L4K9A1)
  isopentenyl diphosphate = dimethylallyl diphosphate [RHEA:23284]

Pathway: dimethylallyl diphosphate biosynthesis (isoprenoid biosynthesis) in Ceuthmochares aereus.
